A KEGG organism pathway
Organism: Rhododendron vialii (Eukaryotes > Plants > Eudicots > Heath family)
The steps and any description are KEGG's general ones. This genome's genes are matched to them by orthology.

Reaction sequence 1:
1) L-Tyrosine <=> 3-(4-Hydroxyphenyl)pyruvate. L-Tyrosine + 2-Oxoglutarate <=> 3-(4-Hydroxyphenyl)pyruvate + L-Glutamate (R00734, EC 2.6.1.1, 2.6.1.5, 2.6.1.9). Catalysed by aspartate aminotransferase, chloroplastic: 131331836; tyrosine aminotransferase: 131323362, 131324882, 131324883, 131329096; histidinol-phosphate aminotransferase: 131301293; aspartate aminotransferase, cytoplasmic: 131315564; aspartate aminotransferase, mitochondrial: 131330056; bifunctional aspartate aminotransferase and glutamate/aspartate-prephenate aminotransferase: 131298190, 131298191, 131324330.
2) 3-(4-Hydroxyphenyl)pyruvate => Homogentisate. 3-(4-Hydroxyphenyl)pyruvate + Oxygen <=> Homogentisate + CO2 (R02521, EC 1.13.11.27). Catalysed by 4-hydroxyphenylpyruvate dioxygenase: 131331971.
3) Homogentisate => 4-Maleylacetoacetate. Homogentisate + Oxygen <=> 4-Maleylacetoacetate (R02519, EC 1.13.11.5). Catalysed by homogentisate 1,2-dioxygenase: 131323378.
4) 4-Maleylacetoacetate <=> 4-Fumarylacetoacetate (R03181, EC 5.2.1.2). Catalysed by maleylacetoacetate isomerase: 131306320, 131306321, 131307072, 131333500.
5) 4-Fumarylacetoacetate => Acetoacetate + Fumarate. Acetoacetate + Fumarate <=> 4-Fumarylacetoacetate + H2O (R01364, EC 3.7.1.2). Catalysed by fumarylacetoacetase: 131312669.

Further reactions:
* 3,4-Dihydroxy-L-phenylalanine => Dopamine. 3,4-Dihydroxy-L-phenylalanine <=> Dopamine + CO2 (R02080, EC 4.1.1.28). Catalysed by aromatic-L-amino-acid/L-tryptophan decarboxylase: 131313253, 131320787.
* L-Tyrosine => 3,4-Dihydroxy-L-phenylalanine. Oxygen + 2 L-Tyrosine <=> 2 3,4-Dihydroxy-L-phenylalanine (R00031, EC 1.10.3.1). Catalysed by polyphenol oxidase: 131312786, 131316828.
* 3,4-Dihydroxy-L-phenylalanine => Dopaquinone. Oxygen + 2 3,4-Dihydroxy-L-phenylalanine <=> 2 Dopaquinone + 2 H2O (R00045, EC 1.10.3.1). Catalysed by polyphenol oxidase: 131312786, 131316828.
* 3-(3,4-Dihydroxyphenyl)pyruvate => (R)-3-(3,4-Dihydroxyphenyl)lactate. (R)-3-(3,4-Dihydroxyphenyl)lactate + NAD+ <=> 3-(3,4-Dihydroxyphenyl)pyruvate + NADH + H+ (R03373, EC 1.1.1.237). Catalysed by hydroxyphenylpyruvate reductase: 131309846, 131335507.
* 3-(3,4-Dihydroxyphenyl)pyruvate => (R)-3-(3,4-Dihydroxyphenyl)lactate. (R)-3-(3,4-Dihydroxyphenyl)lactate + NADP+ <=> 3-(3,4-Dihydroxyphenyl)pyruvate + NADPH + H+ (R12252, EC 1.1.1.237). Catalysed by hydroxyphenylpyruvate reductase: 131309846, 131335507.
* L-Tyrosine => Tyramine. L-Tyrosine <=> Tyramine + CO2 (R00736, EC 4.1.1.28). Catalysed by aromatic-L-amino-acid/L-tryptophan decarboxylase: 131313253, 131320787.
* Tyramine => 4-Hydroxyphenylacetaldehyde. Tyramine + H2O + Oxygen <=> 4-Hydroxyphenylacetaldehyde + Ammonia + Hydrogen peroxide (R02382, EC 1.4.3.21). Catalysed by primary-amine oxidase: 131309915, 131310184, 131310867, 131324202, 131324396, 131324397, 131330153.
* 3-Fumarylpyruvate => Pyruvate + Fumarate. 3-Fumarylpyruvate + H2O <=> Fumarate + Pyruvate (R01085, EC 3.7.1.5). Catalysed by acylpyruvate hydrolase: 131324535.
* L-Tyrosine => Dopaquinone. 3,4-Dihydroxy-L-phenylalanine + L-Tyrosine + Oxygen <=> Dopaquinone + 3,4-Dihydroxy-L-phenylalanine + H2O (R02078, EC 1.10.3.1). Catalysed by polyphenol oxidase: 131312786, 131316828.
* 3-(4-Hydroxyphenyl)pyruvate <=> 2-Hydroxy-3-(4-hydroxyphenyl)propenoate (R03342, EC 5.3.2.1). Catalysed by phenylpyruvate tautomerase: 131306804, 131321700.
* Dopamine => 3,4-Dihydroxyphenylacetaldehyde. Dopamine + H2O + Oxygen <=> 3,4-Dihydroxyphenylacetaldehyde + Ammonia + Hydrogen peroxide (R04300, EC 1.4.3.21). Catalysed by primary-amine oxidase: 131309915, 131310184, 131310867, 131324202, 131324396, 131324397, 131330153.
* (R)-3-(4-Hydroxyphenyl)lactate <=> 3-(4-Hydroxyphenyl)pyruvate. (R)-3-(4-Hydroxyphenyl)lactate + NAD+ <=> 3-(4-Hydroxyphenyl)pyruvate + NADH + H+ (R03337, EC 1.1.1.237). Catalysed by hydroxyphenylpyruvate reductase: 131309846, 131335507.
* (R)-3-(4-Hydroxyphenyl)lactate <=> 3-(4-Hydroxyphenyl)pyruvate. (R)-3-(4-Hydroxyphenyl)lactate + NADP+ <=> 3-(4-Hydroxyphenyl)pyruvate + NADPH + H+ (R03339, EC 1.1.1.237). Catalysed by hydroxyphenylpyruvate reductase: 131309846, 131335507.
* 3,4-Dihydroxyphenylethyleneglycol <=> 3,4-Dihydroxymandelaldehyde. 3,4-Dihydroxyphenylethyleneglycol + NAD+ <=> 3,4-Dihydroxymandelaldehyde + NADH + H+ (R04880, EC 1.1.1.1). Catalysed by alcohol dehydrogenase: 131311356, 131333899; S-(hydroxymethyl)glutathione dehydrogenase / alcohol dehydrogenase: 131301494, 131319978, 131319979, 131320781, 131328867, 131330874; alcohol dehydrogenase class-P: 131306599, 131306600, 131306602, 131306603, 131306604, 131311356, 131333899.

Compounds on the reference map, across all species:
Pyruvate; Succinate; L-Tyrosine; Fumarate; Phenol; Acetoacetate; Succinate semialdehyde; 3,4-Dihydroxy-L-phenylalanine; Tyramine; Hydroquinone; Homogentisate; L-Noradrenaline; 2,5-Dihydroxybenzoate; 4-Hydroxyphenylacetate; L-Adrenaline; 4-Coumarate; Dopaquinone; 4-Maleylacetoacetate; 3,5-Diiodo-L-tyrosine; 4-Fumarylacetoacetate; 3,4-Dihydroxyphenylacetate; 3-(4-Hydroxyphenyl)pyruvate; Maleic acid; L-Dopachrome; Thyroxine; Rosmarinate; Maleylpyruvate; N-Methyltyramine; Triiodothyronine; 3-Fumarylpyruvate; 3-Iodo-L-tyrosine; 2-Oxohept-3-enedioate; 4-Chlorophenylacetate; Dopamine; 4-Hydroxyphenylacetaldehyde; (R)-3-(4-Hydroxyphenyl)lactate; 3,4-Dihydroxyphenylacetaldehyde; 3-(3,4-Dihydroxyphenyl)pyruvate; 5-Carboxy-2-oxohept-3-enedioate; 5,6-Dihydroxyindole-2-carboxylate; 5-Carboxymethyl-2-hydroxymuconate; 3-Amino-3-(4-hydroxyphenyl)propanoate; 2-Hydroxy-5-carboxymethylmuconate semialdehyde; 4-(L-Alanin-3-yl)-2-hydroxy-cis,cis-muconate 6-semialdehyde; 5-(L-Alanin-3-yl)-2-hydroxy-cis,cis-muconate 6-semialdehyde; 4-Hydroxyphenylacetyl-CoA; 2-Hydroxy-3-(4-hydroxyphenyl)propenoate; 3,4-Dihydroxyphenylethyleneglycol; 3,4-Dihydroxymandelaldehyde; 5,6-Dihydroxyindole; Indole-5,6-quinone; 3,4-Dihydroxymandelate; 3-Methoxy-4-hydroxyphenylacetaldehyde; Homovanillate; 3-Methoxy-4-hydroxyphenylglycolaldehyde; 3-Methoxy-4-hydroxymandelate; Gentisate aldehyde; 3-Methoxytyramine; L-Metanephrine; L-Normetanephrine; 3-Hydroxyphenylacetate; 3-Methoxy-4-hydroxyphenylethyleneglycol; 4-Hydroxyphenylacetylglutamic acid; p-Hydroxyphenylacetylglycine; 2-Hydroxyhepta-2,4-dienedioate; 2-Carboxy-2,3-dihydro-5,6-dihydroxyindole; 4-Hydroxyphenylethanol; Salidroside; Stizolobate; Stizolobinate; Hordenine; 2,4-Dihydroxyhept-2-enedioate; 3,4-Dihydroxyphenylpropanoate; Cysteinyldopa; Phaeomelanin; Eumelanin; 5,6-Indolequinone-2-carboxylic acid; (R)-3-(3,4-Dihydroxyphenyl)lactate; Atromentin

Name of this pathway: Tyrosine metabolism - Rhododendron vialii
KEGG pathway rvl00350
Class: Metabolism > Amino acid metabolism

Modules complete in this genome:
* Tyrosine degradation, tyrosine => homogentisate (M00044)

Related pathways:
* Citrate cycle (TCA cycle); Phenylalanine metabolism; Phenylalanine, tyrosine and tryptophan biosynthesis; Pyruvate metabolism; Butanoate metabolism; Phenylpropanoid biosynthesis; Isoquinoline alkaloid biosynthesis
